One subsystem of 419474.10 (emmamglass/ProbioticsAndWomensHealth), a genome-scale metabolic model of Brucella haematophila: 50 reactions and 56 genes.
The model file names no subsystems; reactions are grouped by the subsystem or pathway that their identifiers have in BiGG, VMH, KEGG or MetaCyc, so a group may be only a fragment of its pathway.
The model names genes by KEGG entries, such as mka:MK0192. These are probably homologs, not this organism's own genes.

1. Magnesium-protoporphyrin IX chelatase, EC 6.6.1.1
   Mg + Protoporphyrin + H2O + ATP ⇌ Mg-protoporphyrin IX + ADP + Phosphate + 3 H+  (cytosol)
   Genes: mka:MK0192 or bub:BW23_68

2. (S)-4-Amino-5-oxopentanoate 4,5-aminomutase, EC 5.4.3.8
   L-Glutamate1-semialdehyde ⇌ 5-Aminolevulinate  (cytosol)
   Genes: oan:Oant_3385 or nfa:NFA_14400

3. 5-Aminolevulinate hydro-lyase(adding 5-aminolevulinate and, EC 4.2.1.24
   2 5-Aminolevulinate → Porphobilinogen + 2 H2O + H+  (cytosol)
   Genes: brad:BF49_6537 or oah:DR92_1991

4. (4-[2-carboxyethyl]-3-[carboxymethyl]pyrrol-2-yl)methyltransferase (hydrolysing), EC 2.5.1.61, 4.3.1.8
   H2O + 4 Porphobilinogen → 4 NH3 + Hydroxymethylbilane  (cytosol)
   Genes: brj:BKD03_12410

5. Hydroxymethylbilane hydro-lyase(cyclizing), EC 4.2.1.75
   Hydroxymethylbilane ⇌ H2O + UroporphyrinogenIII  (cytosol)
   Genes: bme:BMEI0177

6. Uroporphyrinogen Methyltransferase, EC 2.1.1.107
   UroporphyrinogenIII + 2 S-Adenosyl-L-methionine ⇌ 2 S-Adenosyl-homocysteine + H+ + Precorrin 2  (cytosol)
   Genes: rga:RGR602_PC01454 or ops:A8A54_06110 or fmy:HO273_02705 or oan:Oant_0188 or xct:J151_02316

7. S-Adenosyl-L-Methionine:Cobalt-Precorrin-5B (C1)-Methyltransferase, EC 2.1.1.195
   Cobalt-precorrin 5B + S-Adenosyl-L-methionine ⇌ Cobalt-precorrin 6 + S-Adenosyl-homocysteine + H+  (cytosol)
   Genes: fpra:CG447_11805 or fpr:FP2_02770 or pth:PTH_0951 or oan:Oant_1887

8. S-Adenosyl-L-methionine:precorrin-4 C20-methyltransferase, EC 2.1.1.130
   S-Adenosyl-L-methionine + Precorrin 2 ⇌ Precorrin 3A + S-Adenosyl-homocysteine + H+  (cytosol)
   Genes: oan:Oant_1897

9. S-adenosyl-L-methionine:cobalt-factor-II C20-methyltransferase, EC 2.1.1.151
   Cobalt-precorrin 2 + S-Adenosyl-L-methionine ⇌ Cobalt-factor III + S-Adenosyl-homocysteine + H+  (cytosol)
   Genes: oan:Oant_1897

10. S-adenosyl-L-methionine:precorrin-4 C11 methyltransferase, EC 2.1.1.133
   Precorrin 4 + S-Adenosyl-L-methionine ⇌ Precorrin 5 + S-Adenosyl-homocysteine + H+  (cytosol)
   Genes: brj:BKD03_15635 or tab:CIG75_16915

11. Precorrin-4 C11-Methyltransferase, EC 2.1.1.133
   Cobalt-precorrin 4 + S-Adenosyl-L-methionine ⇌ Cobalt-precorrin 5 + S-Adenosyl-homocysteine  (cytosol)
   Genes: brj:BKD03_15635 or tab:CIG75_16915

12. Precorrin 5 <=> Precorrin 6X, EC 2.1.1.152
   H2O + S-Adenosyl-L-methionine + Precorrin 5 ⇌ Precorrin 6A + S-Adenosyl-homocysteine + Acetate + 2 H+  (cytosol)
   Genes: mbry:B1812_16085

13. S-Adenosyl-L-Methionine:1-Precorrin-6Y C5,15-Methyltransferase (C-12-Decarboxylating), EC 2.1.1.132
   Precorrin 6B + 2 S-Adenosyl-L-methionine ⇌ Precorrin 8 + CO2 + 2 S-Adenosyl-homocysteine + 2 H+  (cytosol)
   Genes: bme:BMEI0716

14. S-Adenosyl-L-methionine:precorrin-3B C17-methyltransferase, EC 2.1.1.131
   Precorrin 3B + S-Adenosyl-L-methionine ⇌ Precorrin 4 + S-Adenosyl-homocysteine + 2 H+  (cytosol)
   Genes: brj:BKD03_15690 or bpp:BPI_I1353

15. precorrin-3B C17-methyltransferase, EC 2.1.1.131
   Cobalt-precorrin 3 + S-Adenosyl-L-methionine ⇌ Cobalt-precorrin 4 + S-Adenosyl-homocysteine + H+  (cytosol)
   Genes: brj:BKD03_15690 or bpp:BPI_I1353

16. Precorrin 8X 11,12-methylmutase, EC 5.4.1.2, 5.4.99.61
   3 H+ + Precorrin 8 ⇌ Hydrogenobyrinate  (cytosol)
   Genes: bms:BR1287

17. rxn06887, EC 6.3.5.9
   Hydrogenobyrinate + 2 H2O + 2 ATP + 2 L-Glutamine ⇌ 2 ADP + 2 Phosphate + 2 L-Glutamate + 2 H+ + Hydrogenobyrinate diamide  (cytosol)
   Genes: och:CES85_1445

18. Cobyrinate:L-Glutamine Amido-Ligase (Adp-Forming), EC 6.3.5.11
   Cobyrinate + 2 H2O + 2 ATP + 2 L-Glutamine ⇌ 2 ADP + 2 Phosphate + 2 L-Glutamate + 2 H+ + Cob(II)yrinate diamide  (cytosol)
   Genes: och:CES85_1445

19. adenosylcobyric acid synthase (glutamine-hydrolysing), EC 6.3.5.10
   4 H2O + 4 ATP + 4 L-Glutamine + Adenosyl cobyrinate diamide ⇌ Adenosylcobyric acid + 4 ADP + 4 Phosphate + 4 L-Glutamate + 4 H+  (cytosol)
   Genes: bms:BR1311

20. Adenosylcobinamide-Phosphate Synthase, EC 6.3.1.10
   (R)-1-Aminopropan-2-yl phosphate + Adenosylcobyric acid + ATP ⇌ Adenosyl cobinamide phosphate + ADP + Phosphate + H+  (cytosol)
   Genes: bmf:BAB1_1315 or oan:Oant_1891

21. rxn04413, EC 2.7.1.156
   GTP + Adenosyl cobinamide ⇌ GDP + H+ + Adenosyl cobinamide phosphate  (cytosol)
   Genes: bvl:BF3285c1_2123

22. Adenosyl cobinamide phosphate guanyltransferase, EC 2.7.7.62
   GTP + Adenosyl cobinamide phosphate ⇌ Adenosylcobinamide-GDP + PPi  (cytosol)
   Genes: bvl:BF3285c1_2123

23. Cobs, EC 2.7.8.26
   alpha-Ribazole + Adenosylcobinamide-GDP ⇌ H+ + GMP + Calomide  (cytosol)
   Genes: bmf:BAB1_0885

24. Atp:Cob(I)Alamin Co-Beta-Adenosyltransferase, EC 2.5.1.17
   Cbl + ATP ⇌ Calomide + Triphosphate  (cytosol)
   Genes: brj:BKD03_15610 or oan:Oant_1007 or tto:Thethe_02117

25. ATP:cobinamide Cobeta-adenosyltransferase, EC 2.5.1.17
   Cobinamide + ATP ⇌ Triphosphate + Adenosyl cobinamide  (cytosol)
   Genes: brj:BKD03_15610 or oan:Oant_1007 or tto:Thethe_02117

26. ATP:cob(I)yrinic acid-a,c-diamide Cobeta-adenosyltransferase, EC 2.5.1.17
   Cob(I)yrinate diamide + ATP ⇌ Adenosyl cobyrinate diamide + Triphosphate  (cytosol)
   Genes: brj:BKD03_15610 or oan:Oant_1007 or tto:Thethe_02117

27. adenosylcobyric acid:(R)-1-aminopropan-2-ol ligase (ADP-forming), EC 6.3.1.10
   1-Aminopropan-2-ol + ATP + Adenosylcobyric acid ⇌ ADP + Phosphate + H+ + Adenosyl cobinamide  (cytosol)
   Genes: bmf:BAB1_1315 or oan:Oant_1891

28. Adenosyl cobinamide kinase, EC 2.7.1.156
   Adenosyl cobinamide + ATP ⇌ Adenosyl cobinamide phosphate + ADP + H+  (cytosol)
   Genes: bvl:BF3285c1_2123

29. Hydrogenobyrinic-Acid-A,C-Diamide:Cobalt Cobalt-Ligase (Adp-Forming), EC 6.6.1.2
   Co2+ + Hydrogenobyrinate diamide + H2O + ATP ⇌ Cob(II)yrinate diamide + ADP + Phosphate + 5 H+  (cytosol)
   Genes: bmz:BM28_A2007 or shn:Shewana3_4201 or ops:A8A54_17215 or bov:BOV_1269

30. cob(II)yrinic acid-a,c-diamide:FMN oxidoreductase, EC 1.16.8.1
   FMNH2 + 2 Cob(II)yrinate diamide ⇌ FMN + 2 H+ + 2 Cob(I)yrinate diamide  (cytosol)
   Genes: oan:Oant_1893

31. precorrin-6Y:NADP+ oxidoreductase, EC 1.3.1.54
   NADP + Precorrin 6B ⇌ Precorrin 6A + NADPH + H+  (cytosol)
   Genes: brj:BKD03_15640

32. Cobalt-Precorrin5A Hydrolase, EC 3.7.1.12
   H2O + Cobalt-precorrin 5 ⇌ H+ + Acetaldehyde + Cobalt-precorrin 5B  (cytosol)
   Genes: brj:BKD03_15690

33. precorrin-3A,NADH:oxygen oxidoreductase (20-hydroxylating), EC 1.14.13.83
   NADH + O2 + 2 H+ + Precorrin 3A ⇌ Precorrin 3B + H2O + NAD  (cytosol)
   Genes: ops:A8A54_06055

34. precorrin-6A reductase, EC 1.3.1.54
   NADPH + 2 H+ + Cobalt-precorrin 6 ⇌ Cobalt-precorrin 6B + NADP  (cytosol)
   Genes: brj:BKD03_15640

35. S-Adenosyl-L-methionine:uroporphyrin-III C-methyltransferase, EC 1.3.1.76
   Precorrin 2 + NAD ⇌ Sirohydrochlorin + NADH + 2 H+  (cytosol)
   Genes: rga:RGR602_PC01454 or fmy:HO273_02705 or oan:Oant_0188

36. Sirohydrochlorin Ferrochelatase, EC 4.99.1.4
   Fe2+ + Sirohydrochlorin ⇌ Siroheme + 2 H+  (cytosol)
   Genes: rga:RGR602_PC01454 or fmy:HO273_02705 or oan:Oant_0188

37. Anaerobic Cobalt Chelatase, EC 4.99.1.3
   Co2+ + Sirohydrochlorin ⇌ 2 H+ + Cobalt-precorrin 2  (cytosol)
   Genes: kal:KALB_1452

38. Uroporphyrinogen Iii Decarboxylase, EC 4.1.1.37
   4 H+ + UroporphyrinogenIII → 4 CO2 + CoproporphyrinogenIII  (cytosol)
   Genes: oan:Oant_0854

39. Coproporphyrinogen Iii Oxidase, EC 1.3.3.3
   CoproporphyrinogenIII + O2 + 2 H+ → ProtoporphyrinogenIX + 2 H2O + 2 CO2  (cytosol)
   Genes: oan:Oant_1616

40. Coproporphyrinogen-Iii:S-Adenosyl-L-Methionine Oxidoreductase(Decarboxylating), EC 1.3.98.3, 1.3.99.22
   2 S-Adenosyl-L-methionine + CoproporphyrinogenIII ⇌ 2 5'-Deoxyadenosine + 2 CO2 + 2 L-Methionine + ProtoporphyrinogenIX  (cytosol)
   Genes: ddt:AAY81_05940 or oan:Oant_2633 or tro:trd_1436

41. RXN-10642, EC 4.1.1.37
   UroporphyrinogenI + 4 H+ → CoproporphyrinogenI + 4 CO2  (cytosol)
   Genes: oan:Oant_0854

42. CobT, EC 2.4.2.21
   Dimethylbenzimidazole + Nicotinate ribonucleotide ⇌ alpha-Ribazole 5'-phosphate + H+ + Niacin  (cytosol)
   Genes: oan:Oant_2360 or bpsa:BBU_1201

43. alpha-ribazole 5-phosphate phosphatase, EC 3.1.3.73
   H2O + alpha-Ribazole 5'-phosphate → alpha-Ribazole + Phosphate  (cytosol)
   Genes: kre:GWK63_00375

44. Ferroxidase, Iron Ii:Oxygen Oxidoreductase, EC 1.16.3.1
   O2 + 4 H+ + 4 Fe2+ ⇌ 4 fe3 + 2 H2O  (cytosol)
   Genes: ppan:ESD82_16075 or oan:Oant_3626

45. FCLT, EC 4.99.1.1
   Protoporphyrin + Fe2+ ⇌ Heme + 2 H+  (cytosol)
   Genes: oan:Oant_4266

46. Heme O Biosynthesis, EC 2.5.1.-
   Heme + H2O + Farnesyldiphosphate ⇌ hemeO + PPi + H+  (cytosol)
   Genes: oan:Oant_0583

47. precorrin-8X methylmutase, EC 5.4.1.2, 5.4.99.60
   Cobalt-precorrin 8 ⇌ H+ + Cobyrinate  (cytosol)
   Genes: bms:BR1287

48. Bilirubin:NAD+ oxidoreductase, EC 1.3.1.24
   Bilirubin + NAD ⇌ Biliverdin + NADH + H+  (cytosol)
   Genes: cya:CYA_2461

49. Biliverdin Reductase (Nad(P)H), EC 1.3.1.24
   NADPH + H+ + Biliverdin ⇌ NADP + Bilirubin  (cytosol)
   Genes: cya:CYA_2461

50. Bilirubin:oxygen oxidoreductase, EC 1.3.3.5
   O2 + 2 Bilirubin → 2 H2O + 2 Biliverdin  (cytosol)
   Genes: pue:FV140_01735

Genes: fpra:CG447_11805, fpr:FP2_02770, pth:PTH_0951, oan:Oant_1887, mka:MK0192, bub:BW23_68, oan:Oant_0583, rga:RGR602_PC01454, fmy:HO273_02705, oan:Oant_0188, ops:A8A54_06110, xct:J151_02316, bme:BMEI0177, oan:Oant_1616, oan:Oant_1897, oan:Oant_3385, nfa:NFA_14400, brj:BKD03_15610, oan:Oant_1007, tto:Thethe_02117, brad:BF49_6537, oah:DR92_1991, brj:BKD03_15635, tab:CIG75_16915, ops:A8A54_06055, bmz:BM28_A2007, shn:Shewana3_4201, ops:A8A54_17215, bov:BOV_1269, oan:Oant_0854, mbry:B1812_16085, bmf:BAB1_1315, oan:Oant_1891, oan:Oant_2360, bpsa:BBU_1201, brj:BKD03_12410, ddt:AAY81_05940, oan:Oant_2633, tro:trd_1436, och:CES85_1445, ppan:ESD82_16075, oan:Oant_3626, oan:Oant_1893, cya:CYA_2461, oan:Oant_4266, bmf:BAB1_0885, bme:BMEI0716, kre:GWK63_00375, kal:KALB_1452, brj:BKD03_15690, bpp:BPI_I1353, bms:BR1287, bms:BR1311, brj:BKD03_15640, pue:FV140_01735, bvl:BF3285c1_2123

Subsystem: Porphyrin and chlorophyll metabolism